Organism: Gossypium arboreum
Source: PlantGSEA

Genes (2):
- Cotton_A_05820
- Cotton_A_36246

Set: TRANSCRIPTION_REGULATOR_PBF-2-like
PBF-2-like Transcription Regulator
